Organism: Rattus norvegicus

## Function
Sodium-dependent, high-affinity amino acid transporter that mediates the uptake of L-glutamate and also L-aspartate and D-aspartate (PubMed:9011753, PubMed:11242046). Can also transport L-cysteine. Functions as a symporter that transports one amino acid molecule together with two or three Na(+) ions and one proton, in parallel with the counter-transport of one K(+) ion. Mediates Cl(-) flux that is not coupled to amino acid transport; this avoids the accumulation of negative charges due to aspartate and Na(+) symport. Plays an important role in L-glutamate and L-aspartate reabsorption in renal tubuli (By similarity). Plays a redundant role in the rapid removal of released glutamate from the synaptic cleft, which is essential for terminating the postsynaptic action of glutamate (By similarity). Negatively regulated by ARL6IP5 (PubMed:11242046).

## Transport
L-Amino acid: Extracellular Space => Cytosol; Sodium: Extracellular Space => Cytosol; transporter in Cell Membrane

Enzyme or complex: Excitatory amino acid transporter 3 (Slc1a1, UniProt Q9JJP8)